Ubiquinone biosynthesis in Photobacterium andalusiense

Class: Cofactor biosynthesis. Proteins placed by automatic annotation (unreviewed entries).

Member: chorismate lyase (EC 4.1.3.40). Genes: ubiC (PAND9192_02884, A0A1Y6MK46)
  chorismate = 4-hydroxybenzoate + pyruvate [RHEA:16505]
Member: 4-hydroxybenzoate polyprenyltransferase (EC 2.5.1.39). Genes: ubiA (PAND9192_02885, A0A1Y6MK68)
  all-trans-octaprenyl diphosphate + 4-hydroxybenzoate = 4-hydroxy-3-(all-trans-octaprenyl)benzoate + diphosphate [RHEA:27782]
Member: 2-methoxy-6-polyprenyl-1,4-benzoquinol methylase (EC 2.1.1.201); demethylmenaquinone methyltransferase (EC 2.1.1.163). Genes: ubiE_2 (PAND9192_03478, A0A1Y6MNB7)
  a 2-methoxy-6-(all-trans-polyprenyl)benzene-1,4-diol + S-adenosyl-L-methionine = a 5-methoxy-2-methyl-3-(all-trans-polyprenyl)benzene-1,4-diol + S-adenosyl-L-homocysteine + H(+) [RHEA:28286]
  a 2-demethylmenaquinol + S-adenosyl-L-methionine = a menaquinol + S-adenosyl-L-homocysteine + H(+) [RHEA:42640]
Member: 3-demethylubiquinol 3-O-methyltransferase (EC 2.1.1.64); 2-polyprenyl-6-hydroxyphenol methylase (EC 2.1.1.222). Genes: ubiG (PAND9192_00369, A0A1Y6M6Y6)
  a 3-demethylubiquinol + S-adenosyl-L-methionine = a ubiquinol + S-adenosyl-L-homocysteine + H(+) [RHEA:44380]
  a 3-(all-trans-polyprenyl)benzene-1,2-diol + S-adenosyl-L-methionine = a 2-methoxy-6-(all-trans-polyprenyl)phenol + S-adenosyl-L-homocysteine + H(+) [RHEA:31411]
Other members. Genes: ubiH (PAND9192_02623, A0A1Y6MIB9), ubiI (PAND9192_02622, A0A1Y6MII1), ubiK (PAND9192_02813, A0A1Y6MJZ4), ubiT (PAND9192_03119, A0A1Y6MLH2), ubiD (PAND9192_02841, A0A1Y6MLV2), ubiB_2 (PAND9192_03476, A0A1Y6MND9), ubiV (PAND9192_03116, A0A1Y6MNE6), ubiJ (PAND9192_03477, A0A1Y6MNG5), yhbU_3 (PAND9192_03117, A0A1Y6MQC2), ubiF (PAND9192_03827, A0A1Y6MS39)
